Gluconeogenesis in Gluconobacter roseus NBRC 3990

Class: Carbohydrate biosynthesis. Proteins placed by automatic annotation (unreviewed entries).

Member: triose-phosphate isomerase (EC 5.3.1.1). Genes: GRO01_11710 (A0A4Y3M4P3), tpiA (GRO01_21280, A0A4Y3M5G0)
  D-glyceraldehyde 3-phosphate = dihydroxyacetone phosphate [RHEA:18585]
